Organism: Caloramator quimbayensis. Proteins placed by automatic annotation (unreviewed entries).

Member: galactokinase (EC 2.7.1.6). Genes: galK (SAMN05443428_11362, A0A1T4XUC9)
  alpha-D-galactose + ATP = alpha-D-galactose 1-phosphate + ADP + H(+) [RHEA:13553]
Member: UDP-glucose--hexose-1-phosphate uridylyltransferase (EC 2.7.7.12). Genes: SAMN05443428_11363 (A0A1T4XVT5)
  alpha-D-galactose 1-phosphate + UDP-alpha-D-glucose = alpha-D-glucose 1-phosphate + UDP-alpha-D-galactose [RHEA:13989]
Member: UDP-glucose 4-epimerase (EC 5.1.3.2). Genes: SAMN05443428_11361 (A0A1T4XVS6)
  UDP-alpha-D-glucose = UDP-alpha-D-galactose [RHEA:22168]

Pathway: galactose metabolism (carbohydrate metabolism) in Caloramator quimbayensis.
